L-leucine biosynthesis in Pyrenophora seminiperda CCB06

Class: Amino-acid biosynthesis. Proteins placed by automatic annotation (unreviewed entries).

Sub-pathway: L-leucine from 3-methyl-2-oxobutanoate
Step 2 of 4: 3-isopropylmalate dehydratase (EC 4.2.1.33). Genes: GMOD_00008051 (A0A3M7MGD4)
  (2R,3S)-3-isopropylmalate = (2S)-2-isopropylmalate [RHEA:32287]
Step 3 of 4: 3-isopropylmalate dehydrogenase (EC 1.1.1.85). Genes: GMOD_00008403 (A0A3M7M8Q2)
  (2R,3S)-3-isopropylmalate + NAD(+) = 4-methyl-2-oxopentanoate + CO2 + NADH [RHEA:32271]
